MapMan bin: Redox homeostasis > ascorbate-based redox regulation > ascorbate metabolism > L-galactose biosynthesis pathway > GDP-L-galactose phosphorylase (VTC2/5)
Species: Manihot esculenta
Database: MapMan bin assignment (MapMan store resource 540)
Identifier: 10.5.8.1.5
Parent bin: Redox homeostasis > ascorbate-based redox regulation > ascorbate metabolism > L-galactose biosynthesis pathway

Genes assigned to this bin (3):
- LOC110601781 (GDP-L-galactose phosphorylase 1)
- LOC110611232 (GDP-L-galactose phosphorylase 2)
- LOC110623713 (GDP-L-galactose phosphorylase 1)
